Aminobenzoate degradation - Legionella cardiaca
KEGG pathway lcad00627
Organism: Legionella cardiaca (Prokaryotes > Bacteria > other Gammaproteobacteria > Legionella)
Projected from a reference pathway through KEGG orthologs, so not all of it need apply to this organism.
Only part of this genome's gene assignments is listed here.
Class: Metabolism > Xenobiotics biodegradation and metabolism

Reactions:
  Benzoyl phosphate => Benzoate. Benzoyl phosphate + H2O <=> Benzoate + Orthophosphate (R01421, EC 3.6.1.7). Catalysed by acylphosphatase: PXX05_05155.
  Phenol => 4-Hydroxybenzoate. 4-Hydroxybenzoate <=> Phenol + CO2 (R01238, EC 4.1.1.61). Catalysed by flavin prenyltransferase: PXX05_03565.
  Benzamide => Benzoate. Benzamide + H2O <=> Benzoate + Ammonia (R05590, EC 3.5.1.4). Catalysed by amidase: PXX05_01885, PXX05_14280.
